Aminoacyl-tRNA synthetases in Ilyobacter polytropus DSM 2926

Genome GCF_000165505.1 (Fusobacteriota); 23 of 26 orthologous groups present.

- AlaS, Alanyl-tRNA synthetase (COG0013; EC 6.1.1.7): ILYOP_RS01900 (WP_013386819.1, 868 aa)
- AsnS, Aspartyl/asparaginyl-tRNA synthetase (COG0017; EC 6.1.1.22): ILYOP_RS10265 (WP_013388444.1, 463 aa)
- ArgS, Arginyl-tRNA synthetase (COG0018; EC 6.1.1.19): ILYOP_RS02215 (WP_013386881.1, 570 aa)
- AspS, Aspartyl-tRNA synthetase (COG0173; EC 6.1.1.12): ILYOP_RS02210 (WP_013386880.1, 591 aa)
- CysS, Cysteinyl-tRNA synthetase (COG0215; EC 6.1.1.16): ILYOP_RS09295 (WP_013388274.1, 475 aa)
- GatA, Asp-tRNAAsn/Glu-tRNAGln amidotransferase A subunit or related amidase (COG0154; EC 6.3.5.7): ILYOP_RS03060 (WP_013387050.1, 485 aa)
- GatB, Asp-tRNAAsn/Glu-tRNAGln amidotransferase B subunit (COG0064): ILYOP_RS03065 (WP_013387051.1, 480 aa)
- GatC, Asp-tRNAAsn/Glu-tRNAGln amidotransferase C subunit (COG0721): ILYOP_RS03055 (WP_013387049.1, 96 aa)
- GlyS, Glycyl-tRNA synthetase beta subunit (COG0751; EC 6.1.1.14): ILYOP_RS03410 (WP_013387121.1, 690 aa)
- GlyQ, Glycyl-tRNA synthetase alpha subunit (COG0752; EC 6.1.1.14): ILYOP_RS03405 (WP_013387120.1, 292 aa)
- HisS, Histidyl-tRNA synthetase (COG0124; EC 6.1.1.21): ILYOP_RS02205 (WP_013386879.1, 413 aa)
- IleS, Isoleucyl-tRNA synthetase (COG0060; EC 6.1.1.5): ILYOP_RS03395 (WP_013387118.1, 931 aa)
- LeuS, Leucyl-tRNA synthetase (COG0495; EC 6.1.1.4): ILYOP_RS00900 (WP_013386629.1, 869 aa)
- LysU, Lysyl-tRNA synthetase (class II) (COG1190; EC 6.1.1.6): ILYOP_RS02600 (WP_013386958.1, 494 aa)
- MetG, Methionyl-tRNA synthetase (COG0143; EC 6.1.1.10): ILYOP_RS03365 (WP_013387112.1, 637 aa)
- PheS, Phenylalanyl-tRNA synthetase alpha subunit (COG0016; EC 6.1.1.20): ILYOP_RS00060 (WP_013386473.1, 338 aa)
- PheT, Phenylalanyl-tRNA synthetase beta subunit (COG0072; EC 6.1.1.20): ILYOP_RS00065 (WP_013386474.1, 795 aa)
- ProS, Prolyl-tRNA synthetase (COG0442; EC 6.1.1.15): ILYOP_RS08535 (WP_013388137.1, 570 aa)
- SerS, Seryl-tRNA synthetase (COG0172; EC 6.1.1.11): ILYOP_RS03185 (WP_013387076.1, 423 aa)
- TrpS, Tryptophanyl-tRNA synthetase (COG0180; EC 6.1.1.2): ILYOP_RS07795 (WP_013387993.1, 327 aa)
- TyrS, Tyrosyl-tRNA synthetase (COG0162; EC 6.1.1.1): ILYOP_RS08855 (WP_013388191.1, 405 aa)
- ThrS, Threonyl-tRNA synthetase (COG0441; EC 6.1.1.3): ILYOP_RS08475 (WP_187288119.1, 641 aa)
- ValS, Valyl-tRNA synthetase (COG0525; EC 6.1.1.9): ILYOP_RS02995 (WP_013387037.1, 884 aa)
Not found in this genome: GRS1 (COG0423), LysS (COG1384), SepRS (COG2024)
